A KEGG organism pathway
Organism: Thermococcus eurythermalis (Prokaryotes > Archaea > Methanobacteriota > Thermococcus)
Genes are placed on KEGG's reference pathway by orthology. The organism may not use every step.

Reactions:
- 3-Ketoglutaryl-[acp] methyl ester => 3-Hydroxyglutaryl-[acp] methyl ester. 3-Ketoglutaryl-[acp] methyl ester + NADPH + H+ <=> 3-Hydroxyglutaryl-[acp] methyl ester + NADP+ (R10116, EC 1.1.1.100). Catalysed by 3-oxoacyl-[acyl-carrier protein] reductase: TEU_07820.
- 3-Ketopimeloyl-[acp] methyl ester => 3-Hydroxypimeloyl-[acp] methyl ester. 3-Ketopimeloyl-[acp] methyl ester + NADPH + H+ <=> 3-Hydroxypimeloyl-[acp] methyl ester + NADP+ (R10120, EC 1.1.1.100). Catalysed by 3-oxoacyl-[acyl-carrier protein] reductase: TEU_07820.
- Biotin => Biotinyl-5'-AMP. ATP + Biotin <=> Diphosphate + Biotinyl-5'-AMP (R01074, EC 6.3.4.15). Catalysed by BirA family transcriptional regulator, biotin operon repressor / biotin---[acetyl-CoA-carboxylase] ligase: TEU_08070, TEU_10040.
- Biotinyl-5'-AMP => Holo-[carboxylase]. Biotinyl-5'-AMP + Apo-[carboxylase] <=> AMP + Holo-[carboxylase] (R05145, EC 6.3.4.15). Catalysed by BirA family transcriptional regulator, biotin operon repressor / biotin---[acetyl-CoA-carboxylase] ligase: TEU_08070, TEU_10040.

This pathway is Biotin metabolism - Thermococcus eurythermalis.
KEGG pathway teu00780
Class: Metabolism > Metabolism of cofactors and vitamins
